A KEGG organism pathway
Organism: Alteromonas stellipolaris R10SW13 (Prokaryotes > Bacteria > other Gammaproteobacteria > Alteromonas)
Derived from the reference map by orthology, which does not show that the pathway is active here.

Genes
  AVL56_07385: hypothetical protein [K16703; EC 2.4.-.-]
  AVL56_04695: UDP-phosphate alpha-N-acetylglucosaminyl 1-phosphate transferase [K02851; EC 2.7.8.33, 2.7.8.35]
  cysE (AVL56_01065): serine acetyltransferase [K00640; EC 2.3.1.30]
  AVL56_13740: serine acetyltransferase [K00640; EC 2.3.1.30]
  AVL56_13920: acetyltransferase [K00640; EC 2.3.1.30]

The pathway described above: Exopolysaccharide biosynthesis - Alteromonas stellipolaris R10SW13
KEGG pathway aaw00543
Class: Metabolism > Glycan biosynthesis and metabolism

Extracellular polysaccharides or exopolysaccharides (EPS) are diverse macromolecules synthesized by microorganisms and secreted into the surrounding environment. Major parts of biofilms for bacterial communities are formed by exopolysaccharides, such as colonic acid, alginate, Psl polysaccharide, poly-N-acetyl-glucosamine and vibrio polysaccharide. Other examples of EPSs include amylovoran and stewartan in plant-pathogenic bacteria, as well as industrially used xanthan.
